# Protein homeostasis > ubiquitin-proteasome system > ubiquitin-fold protein deconjugation > RUB deconjugation > COP9 signalosome complex > component CSN5

Organism: Panicum hallii
Source: MapMan bin assignment (PLAZA 5.0)

Genes assigned to this bin (1):
- Pahal.7G320000

Identifier: 19.2.3.3.1.5
Parent bin: Protein homeostasis > ubiquitin-proteasome system > ubiquitin-fold protein deconjugation > RUB deconjugation > COP9 signalosome complex
